Biotin metabolism - Streptococcus sobrinus
KEGG pathway ssob00780
Organism: Streptococcus sobrinus (Prokaryotes > Bacteria > Bacilli > Streptococcus)
Genes are placed on KEGG's reference pathway by orthology. The organism may not use every step.
Class: Metabolism > Metabolism of cofactors and vitamins

Pimeloyl-ACP biosynthesis, BioC-BioH pathway, malonyl-ACP => pimeloyl-ACP (module M00572, partly present)
1. Malonyl-[acyl-carrier protein] => Malonyl-[acp] methyl ester. Reaction R09543. No gene is listed for this step.
2. Malonyl-[acp] methyl ester => 3-Ketoglutaryl-[acp] methyl ester. Malonyl-[acp] methyl ester + Malonyl-[acyl-carrier protein] <=> 3-Ketoglutaryl-[acp] methyl ester + CO2 + Acyl-carrier protein (R10115, EC 2.3.1.179). Catalysed by 3-oxoacyl-[acyl-carrier-protein] synthase II: fabF (DK181_09295).
3. 3-Ketoglutaryl-[acp] methyl ester => 3-Hydroxyglutaryl-[acp] methyl ester. 3-Ketoglutaryl-[acp] methyl ester + NADPH + H+ <=> 3-Hydroxyglutaryl-[acp] methyl ester + NADP+ (R10116, EC 1.1.1.100). Catalysed by 3-oxoacyl-[acyl-carrier protein] reductase: DK181_02310, fabG (DK181_09300).
4. 3-Hydroxyglutaryl-[acp] methyl ester => Enoylglutaryl-[acp] methyl ester. 3-Hydroxyglutaryl-[acp] methyl ester <=> Enoylglutaryl-[acp] methyl ester + H2O (R10117, EC 4.2.1.59). Catalysed by 3-hydroxyacyl-[acyl-carrier-protein] dehydratase: fabZ (DK181_09285).
5. Enoylglutaryl-[acp] methyl ester => Glutaryl-[acp] methyl ester. Reaction R10118. No gene is listed for this step.
6. Glutaryl-[acp] methyl ester => 3-Ketopimeloyl-[acp] methyl ester. Glutaryl-[acp] methyl ester + Malonyl-[acyl-carrier protein] <=> 3-Ketopimeloyl-[acp] methyl ester + CO2 + Acyl-carrier protein (R10119, EC 2.3.1.179). Catalysed by 3-oxoacyl-[acyl-carrier-protein] synthase II: fabF.
7. 3-Ketopimeloyl-[acp] methyl ester => 3-Hydroxypimeloyl-[acp] methyl ester. 3-Ketopimeloyl-[acp] methyl ester + NADPH + H+ <=> 3-Hydroxypimeloyl-[acp] methyl ester + NADP+ (R10120, EC 1.1.1.100). Catalysed by 3-oxoacyl-[acyl-carrier protein] reductase: DK181_02310, fabG.
8. 3-Hydroxypimeloyl-[acp] methyl ester => Enoylpimeloyl-[acp] methyl ester. 3-Hydroxypimeloyl-[acp] methyl ester <=> Enoylpimeloyl-[acp] methyl ester + H2O (R10121, EC 4.2.1.59). Catalysed by 3-hydroxyacyl-[acyl-carrier-protein] dehydratase: fabZ.
9. Enoylpimeloyl-[acp] methyl ester => Pimeloyl-[acyl-carrier protein] methyl ester. Reaction R10122. No gene is listed for this step.
10. Pimeloyl-[acyl-carrier protein] methyl ester => Pimeloyl-[acyl-carrier protein]. Reaction R09725. No gene is listed for this step.

Further reactions
Biotin => Biotinyl-5'-AMP. ATP + Biotin <=> Diphosphate + Biotinyl-5'-AMP (R01074, EC 6.3.4.15). Catalysed by BirA family transcriptional regulator, biotin operon repressor / biotin---[acetyl-CoA-carboxylase] ligase: DK181_04590.
Biotinyl-5'-AMP => Holo-[carboxylase]. Biotinyl-5'-AMP + Apo-[carboxylase] <=> AMP + Holo-[carboxylase] (R05145, EC 6.3.4.15). Catalysed by BirA family transcriptional regulator, biotin operon repressor / biotin---[acetyl-CoA-carboxylase] ligase: DK181_04590.
